IMP biosynthesis via salvage pathway in Paludibaculum fermentans

Class: Purine metabolism. Proteins placed by automatic annotation (unreviewed entries).

Sub-pathway: IMP from hypoxanthine
Step 1 of 1: hypoxanthine phosphoribosyltransferase (EC 2.4.2.8). Genes: hpt (IRI77_00460, A0A7S7NRN9), hpt (IRI77_19035, A0A7S7SHR9)
  GMP + diphosphate = guanine + 5-phospho-alpha-D-ribose 1-diphosphate [RHEA:25424]
  IMP + diphosphate = hypoxanthine + 5-phospho-alpha-D-ribose 1-diphosphate [RHEA:17973]
